One subsystem of 16bestgem Scytosiphon promiscuus MALE, a genome-scale metabolic model of Scytosiphon promiscuus: 9 reactions and 23 genes.

- N-acetyl-L-ornithine + 2-oxoglutarate ⇌ L-glutamate + N-acetyl-L-glutamate 5-semialdehyde in the cytosol. N2-Acetyl-L-ornithine:2-oxoglutarate aminotransferase, encoded by (S_promiscuus_M_contig19_4344_1) or (S_promiscuus_M_contig4_12027_1).
- N-acetyl-L-glutamate 5-semialdehyde + NADP+ + phosphate ⇌ H+ + N-acetylglutamyl-phosphate + NADPH in the cytosol. N-Acetyl-L-glutamate-5-semialdehyde:NADP+ 5-oxidoreductase, encoded by (S_promiscuus_M_contig19_4357_1) or (S_promiscuus_M_contig34_10779_1) or (S_promiscuus_M_contig2_5212_1) or (S_promiscuus_M_contig20_5918_1).
- N-acetyl-L-glutamate + ATP ⇌ N-acetylglutamyl-phosphate + ADP in the cytosol. ATP:N-acetyl-L-glutamate 5-phosphotransferase, encoded by (S_promiscuus_M_contig34_10779_1) or (S_promiscuus_M_contig44_13509_1) or (S_promiscuus_M_contig19_4357_1).
- L-glutamate + N-acetyl-L-ornithine → L-ornithine + N-acetyl-L-glutamate in the cytosol. N2-Acetyl-L-ornithine:L-glutamate N-acetyltransferase, encoded by (S_promiscuus_M_contig8_18011_1) or (S_promiscuus_M_contig26_7733_1) or (S_promiscuus_M_contig4_12073_1).
- L-glutamate + acetyl-CoA ⇌ H+ + N-acetyl-L-glutamate + CoA in the cytosol. Acetyl-CoA:L-glutamate N-acetyltransferase, encoded by (S_promiscuus_M_contig31_9921_1) or (S_promiscuus_M_contig4_12073_1) or (S_promiscuus_M_contig8_18011_1) or (S_promiscuus_M_contig26_7733_1) or (S_promiscuus_M_contig19_4357_1).
- L-ornithine + carbamoyl phosphate ⇌ H+ + L-citrulline + phosphate in the cytosol. Carbamoyl-phosphate:L-ornithine carbamoyltransferase, encoded by (S_promiscuus_M_contig23_6802_1) or (S_promiscuus_M_contig26_7739_1).
- L-aspartate + L-citrulline + ATP → H+ + L-arginino-succinate + diphosphate + AMP in the cytosol. L-Citrulline:L-aspartate ligase (AMP-forming), encoded by S_promiscuus_M_contig36_11208_1.
- L-arginino-succinate ⇌ L-arginine + fumarate in the cytosol. N-(L-Argininosuccinate) arginie-lyase, encoded by (S_promiscuus_M_contig5_14399_1) or (S_promiscuus_M_contig1_219_1 and S_promiscuus_M_contig1_221_1).
- 2 ATP + L-glutamine + hydrogencarbonate + H2O → L-glutamate + carbamoyl phosphate + 2 ADP + phosphate + 2 H+ in the cytosol. Carbon-dioxide:L-glutamine amido-ligase (ADP-forming,, encoded by (S_promiscuus_M_contig2_4869_1) or (S_promiscuus_M_contig21_6160_1) or (S_promiscuus_M_contig22_6524_1) or (S_promiscuus_M_contig9_19091_1) or (S_promiscuus_M_contig30_9795_1) or (S_promiscuus_M_contig24_7072_1).

Genes: S_promiscuus_M_contig34_10779_1, S_promiscuus_M_contig44_13509_1, S_promiscuus_M_contig19_4357_1, S_promiscuus_M_contig19_4344_1, S_promiscuus_M_contig4_12027_1, S_promiscuus_M_contig5_14399_1, S_promiscuus_M_contig1_219_1, S_promiscuus_M_contig1_221_1, S_promiscuus_M_contig36_11208_1, S_promiscuus_M_contig2_4869_1, S_promiscuus_M_contig21_6160_1, S_promiscuus_M_contig22_6524_1, S_promiscuus_M_contig9_19091_1, S_promiscuus_M_contig30_9795_1, S_promiscuus_M_contig24_7072_1, S_promiscuus_M_contig8_18011_1, S_promiscuus_M_contig26_7733_1, S_promiscuus_M_contig4_12073_1, S_promiscuus_M_contig2_5212_1, S_promiscuus_M_contig20_5918_1, S_promiscuus_M_contig31_9921_1, S_promiscuus_M_contig23_6802_1, S_promiscuus_M_contig26_7739_1

Subsystem: L-arginine biosynthesis II (acetyl cycle)